# Protein biosynthesis > organelle machinery > plastidial ribosome > small ribosomal subunit proteome > component psRPS9

Organism: Setaria viridis
Source: MapMan bin assignment (PLAZA 5.0)

Genes assigned to this bin (1):
- LOC117839358 (small ribosomal subunit protein uS9c)

Identifier: 17.7.2.2.9
Parent bin: Protein biosynthesis > organelle machinery > plastidial ribosome > small ribosomal subunit proteome
